Acetyl-CoA biosynthesis in Oceanobacillus piezotolerans

Class: Metabolic intermediate biosynthesis. Proteins placed by automatic annotation (unreviewed entries).

Sub-pathway: acetyl-CoA from acetate
Step 1 of 2: acetate kinase (EC 2.7.2.1). Genes: ackA (D8M04_00805, A0A498DC92)
  acetate + ATP = acetyl phosphate + ADP [RHEA:11352]
